Pentose phosphate pathway - Oxynema acuminatum
KEGG pathway oac00030
Organism: Oxynema acuminatum (Prokaryotes > Bacteria > Cyanobacteriota > Oxynema)
The steps and any description are KEGG's general ones. This genome's genes are matched to them by orthology.
Class: Metabolism > Carbohydrate metabolism

Pentose phosphate pathway (Pentose phosphate cycle) (module M00004, complete in this genome):
1) beta-D-Glucose 6-phosphate => D-Glucono-1,5-lactone 6-phosphate. beta-D-Glucose 6-phosphate + NADP+ <=> D-Glucono-1,5-lactone 6-phosphate + NADPH + H+ (R02736, EC 1.1.1.363, 1.1.1.49). Catalysed by glucose-6-phosphate 1-dehydrogenase: Oscil6304_1002. Alternatively: beta-D-Glucose 6-phosphate + NAD+ <=> D-Glucono-1,5-lactone 6-phosphate + NADH + H+ (R10907, EC 1.1.1.363). Catalysed by glucose-6-phosphate 1-dehydrogenase: Oscil6304_1002.
2) D-Glucono-1,5-lactone 6-phosphate => 6-Phospho-D-gluconate. D-Glucono-1,5-lactone 6-phosphate + H2O <=> 6-Phospho-D-gluconate (R02035, EC 3.1.1.31). Catalysed by 6-phosphogluconolactonase: Oscil6304_4757.
3) 6-Phospho-D-gluconate => D-Ribulose 5-phosphate. 6-Phospho-D-gluconate + NADP+ <=> D-Ribulose 5-phosphate + CO2 + NADPH + H+ (R01528, EC 1.1.1.44). Catalysed by 6-phosphogluconate dehydrogenase: Oscil6304_4847. Alternatively: 6-Phospho-D-gluconate + NAD+ <=> D-Ribulose 5-phosphate + CO2 + NADH + H+ (R10221, EC 1.1.1.343). Catalysed by 6-phosphogluconate dehydrogenase: Oscil6304_4847.
4) D-Ribulose 5-phosphate <=> D-Xylulose 5-phosphate (R01529, EC 5.1.3.1). Catalysed by ribulose-phosphate 3-epimerase: Oscil6304_4247.
5) From the product of step 3: D-Ribulose 5-phosphate <=> D-Ribose 5-phosphate. D-Ribose 5-phosphate <=> D-Ribulose 5-phosphate (R01056, EC 5.3.1.6). Catalysed by ribose 5-phosphate isomerase A: Oscil6304_0914.
6) D-Ribose 5-phosphate + D-Xylulose 5-phosphate <=> Sedoheptulose 7-phosphate + D-Glyceraldehyde 3-phosphate. Sedoheptulose 7-phosphate + D-Glyceraldehyde 3-phosphate <=> D-Ribose 5-phosphate + D-Xylulose 5-phosphate (R01641, EC 2.2.1.1). Catalysed by transketolase: Oscil6304_3599.
7) Sedoheptulose 7-phosphate + D-Glyceraldehyde 3-phosphate <=> D-Erythrose 4-phosphate + D-Fructose 6-phosphate (R08575, EC 2.2.1.2). Catalysed by transaldolase: Oscil6304_1001.
8) D-Erythrose 4-phosphate + D-Xylulose 5-phosphate <=> D-Fructose 6-phosphate + D-Glyceraldehyde 3-phosphate. D-Fructose 6-phosphate + D-Glyceraldehyde 3-phosphate <=> D-Erythrose 4-phosphate + D-Xylulose 5-phosphate (R01067, EC 2.2.1.1). Catalysed by transketolase: Oscil6304_3599.
9) D-Fructose 6-phosphate <=> alpha-D-Glucose 6-phosphate. alpha-D-Glucose 6-phosphate <=> D-Fructose 6-phosphate (R13199, EC 5.3.1.9). Catalysed by glucose-6-phosphate isomerase: Oscil6304_0583.
10) alpha-D-Glucose 6-phosphate <=> beta-D-Glucose 6-phosphate (R02739, EC 5.3.1.9). Catalysed by glucose-6-phosphate isomerase: Oscil6304_0583.

Formaldehyde assimilation, ribulose monophosphate pathway (module M00345, partly present):
1) D-Ribulose 5-phosphate + Formaldehyde <=> D-arabino-Hex-3-ulose 6-phosphate. Reaction R05338. No gene is listed for this step.
2) D-arabino-Hex-3-ulose 6-phosphate <=> D-Fructose 6-phosphate. Reaction R05339. No gene is listed for this step.
3) D-Fructose 6-phosphate => D-Fructose 1,6-bisphosphate. ATP + D-Fructose 6-phosphate <=> ADP + D-Fructose 1,6-bisphosphate (R00756, EC 2.7.1.11). Catalysed by 6-phosphofructokinase 1: Oscil6304_5741; ATP-dependent phosphofructokinase / diphosphate-dependent phosphofructokinase: Oscil6304_5495.
4) D-Fructose 1,6-bisphosphate <=> D-Glyceraldehyde 3-phosphate. D-Fructose 1,6-bisphosphate <=> Glycerone phosphate + D-Glyceraldehyde 3-phosphate (R01068, EC 4.1.2.13). Catalysed by fructose-bisphosphate aldolase, class II: Oscil6304_2691; fructose-bisphosphate aldolase, class I: Oscil6304_1402.

Further reactions:
- 2-Dehydro-3-deoxy-6-phospho-D-gluconate <=> D-Glyceraldehyde 3-phosphate + Pyruvate (R05605, EC 4.1.2.14). Catalysed by 2-dehydro-3-deoxyphosphogluconate aldolase / (4S)-4-hydroxy-2-oxoglutarate aldolase: Oscil6304_0314.
- D-Ribose 5-phosphate <=> 5-Phospho-alpha-D-ribose 1-diphosphate. ATP + D-Ribose 5-phosphate <=> AMP + 5-Phospho-alpha-D-ribose 1-diphosphate (R01049, EC 2.7.6.1). Catalysed by ribose-phosphate pyrophosphokinase: Oscil6304_1809.
- D-Xylulose 5-phosphate => D-Glyceraldehyde 3-phosphate. D-Xylulose 5-phosphate + Orthophosphate <=> Acetyl phosphate + D-Glyceraldehyde 3-phosphate + H2O (R01621, EC 4.1.2.9). Catalysed by xylulose-5-phosphate/fructose-6-phosphate phosphoketolase: Oscil6304_5661.
- D-Fructose 6-phosphate <=> D-Fructose 1,6-bisphosphate. Diphosphate + D-Fructose 6-phosphate <=> Orthophosphate + D-Fructose 1,6-bisphosphate (R00764, EC 2.7.1.90). Catalysed by ATP-dependent phosphofructokinase / diphosphate-dependent phosphofructokinase: Oscil6304_5495.
- D-Fructose 1,6-bisphosphate => D-Fructose 6-phosphate. D-Fructose 1,6-bisphosphate + H2O <=> D-Fructose 6-phosphate + Orthophosphate (R00762, EC 3.1.3.11). Catalysed by fructose-1,6-bisphosphatase I: Oscil6304_1000; fructose-1,6-bisphosphatase II / sedoheptulose-1,7-bisphosphatase: Oscil6304_0578.
- alpha-D-Glucose 6-phosphate <=> beta-D-Fructose 6-phosphate (R02740, EC 5.3.1.9). Catalysed by glucose-6-phosphate isomerase: Oscil6304_0583.
- D-Gluconic acid => 6-Phospho-D-gluconate. ATP + D-Gluconic acid <=> ADP + 6-Phospho-D-gluconate (R01737, EC 2.7.1.12). Catalysed by gluconokinase: Oscil6304_5946.
- D-Ribose <=> D-Ribose 5-phosphate. ATP + D-Ribose <=> ADP + D-Ribose 5-phosphate (R01051, EC 2.7.1.15). Catalysed by ribokinase: Oscil6304_3191.
- beta-D-Glucose <=> D-Glucono-1,5-lactone. beta-D-Glucose + NAD+ <=> D-Glucono-1,5-lactone + NADH + H+ (R01520, EC 1.1.1.47). Catalysed by glucose 1-dehydrogenase: Oscil6304_3251.
- beta-D-Glucose <=> D-Glucono-1,5-lactone. beta-D-Glucose + NADP+ <=> D-Glucono-1,5-lactone + NADPH + H+ (R01521, EC 1.1.1.47). Catalysed by glucose 1-dehydrogenase: Oscil6304_3251.
- 2-Deoxy-D-ribose 5-phosphate <=> D-Glyceraldehyde 3-phosphate. 2-Deoxy-D-ribose 5-phosphate <=> D-Glyceraldehyde 3-phosphate + Acetaldehyde (R01066, EC 4.1.2.4). Catalysed by deoxyribose-phosphate aldolase: Oscil6304_4918.
- Deoxyribose <=> 2-Deoxy-D-ribose 5-phosphate. 2-Deoxy-D-ribose 5-phosphate + ADP <=> Deoxyribose + ATP (R02750, EC 2.7.1.15). Catalysed by ribokinase: Oscil6304_3191.

Modules complete in this genome:
- Pentose phosphate pathway (Pentose phosphate cycle) (M00004)
- PRPP biosynthesis, ribose-5P => PRPP (M00005)
- Pentose phosphate pathway, oxidative phase, glucose-6P => ribulose-5P (M00006)
- Pentose phosphate pathway, non-oxidative phase, fructose-6P => ribose-5P (M00007)
